Organism: Qipengyuania atrilutea. Proteins placed by automatic annotation (unreviewed entries).

Other members. Genes: efp (HUV48_01445, A0A850GVY6)

Pathway: polypeptide chain elongation (protein biosynthesis) in Qipengyuania atrilutea.
